Glycerol degradation via glycerol kinase pathway in Clostridium fallax

Class: Polyol metabolism. Proteins placed by automatic annotation (unreviewed entries).

Sub-pathway: sn-glycerol 3-phosphate from glycerol
Step 1 of 1: glycerol kinase (EC 2.7.1.30). Genes: glpK (SAMN05443638_1234, A0A1M4Y178)
  glycerol + ATP = sn-glycerol 3-phosphate + ADP + H(+) [RHEA:21644]
